Organism: Streptococcus henryi. Proteins placed by automatic annotation (unreviewed entries).

Sub-pathway: (S)-tetrahydrodipicolinate from L-aspartate
Step 1 of 4: aspartate kinase (EC 2.7.2.4). Genes: SAMN02910293_02099 (A0A1G6DBK2)
  L-aspartate + ATP = 4-phospho-L-aspartate + ADP [RHEA:23776]
Step 2 of 4: aspartate-semialdehyde dehydrogenase (EC 1.2.1.11). Genes: asd (SAMN02910293_01528, A0A1G6CD09)
  L-aspartate 4-semialdehyde + phosphate + NADP(+) = 4-phospho-L-aspartate + NADPH + H(+) [RHEA:24284]
Step 3 of 4: 4-hydroxy-tetrahydrodipicolinate synthase (EC 4.3.3.7). Genes: dapA (SAMN02910293_01527, A0A1G6CCS0)
  L-aspartate 4-semialdehyde + pyruvate = (2S,4S)-4-hydroxy-2,3,4,5-tetrahydrodipicolinate + H2O + H(+) [RHEA:34171]
Step 4 of 4: 4-hydroxy-tetrahydrodipicolinate reductase (EC 1.17.1.8). Genes: dapB (SAMN02910293_01609, A0A1G6CI30)
  (S)-2,3,4,5-tetrahydrodipicolinate + NADP(+) + H2O = (2S,4S)-4-hydroxy-2,3,4,5-tetrahydrodipicolinate + NADPH + H(+) [RHEA:35331]
  (S)-2,3,4,5-tetrahydrodipicolinate + NAD(+) + H2O = (2S,4S)-4-hydroxy-2,3,4,5-tetrahydrodipicolinate + NADH + H(+) [RHEA:35323]

Sub-pathway: LL-2,6-diaminopimelate from (S)-tetrahydrodipicolinate (acetylase route)
Step 1 of 3: tetrahydrodipicolinate N-acetyltransferase (EC 2.3.1.89). Genes: dapH (SAMN02910293_00540, A0A1G6AQ45)
  (S)-2,3,4,5-tetrahydrodipicolinate + acetyl-CoA + H2O = L-2-acetamido-6-oxoheptanedioate + CoA [RHEA:13085]
Step 3 of 3: N-acetyldiaminopimelate deacetylase (EC 3.5.1.47). Genes: SAMN02910293_00541 (A0A1G6AQ71)
  N-acetyl-(2S,6S)-2,6-diaminopimelate + H2O = (2S,6S)-2,6-diaminopimelate + acetate [RHEA:20405]

Pathway: L-lysine biosynthesis via DAP pathway (amino-acid biosynthesis) in Streptococcus henryi.
